Organism: Salinicola socius. Proteins placed by automatic annotation (unreviewed entries).

Member: ethanolamine ammonia-lyase (EC 4.3.1.7). Genes: eutB (BTW07_02385, A0A1Q8SWI3), eutC (BTW07_02390, A0A1Q8SWU2)
  ethanolamine = acetaldehyde + NH4(+) [RHEA:15313]

Pathway: ethanolamine degradation (amine and polyamine degradation) in Salinicola socius.
